Clusters of the STRING functional association network
Organism: Bacteroides stercoris
Each line gives the genes, then the name.

fadR, KWR57759.1, KWR57760.1, KWR57761.1, KWR57762.1, KWR57763.1, KWR57764.1, KWR57765.1, KWR57766.1, KWR57767.1, KWR57768.1 -> Mostly uncharacterized, incl. Tetracyclin repressor-like, C-terminal domain superfamily, and N-acetylmuramoyl-L-alanine amidase activity
KWR57760.1, KWR57761.1, KWR57762.1, KWR57763.1, KWR57764.1, KWR57765.1 -> Uncharacterized
KWR56563.1, rsmI_1, ybeZ_2, yhbU_2, KWR52152.1, KWR51790.1, KWR51795.1 -> Mixed, incl. Peptidase U32, and PhoH-like protein
KWR57718.1, KWR57720.1, susC, fatA, xerD_3, KWR54500.1, KWR54501.1, KWR54502.1, KWR54503.1, KWR54504.1, KWR54505.1 -> Mostly uncharacterized, incl. DNA integration, and Signaling receptor activity
KWR54500.1, KWR54501.1, KWR54502.1, KWR54503.1, KWR54504.1 -> Mixed, incl. Winged helix DNA-binding domain superfamily
KWR51878.1, KWR51879.1, KWR51880.1, KWR51881.1, KWR51882.1, KWR51883.1, KWR51884.1, KWR51885.1, KWR51886.1, KWR51887.1, KWR51888.1, KWR51889.1, KWR51890.1, KWR51891.1, KWR51892.1, KWR51893.1, KWR51894.1, KWR51895.1, KWR51896.1, KWR51897.1, KWR51898.1, KWR51899.1, KWR51900.1, KWR51901.1, KWR51902.1, KWR51903.1, KWR51904.1, KWR51905.1, KWR51906.1 -> Mostly uncharacterized, incl. Cro/C1-type helix-turn-helix domain, and Exodeoxyribonuclease X-like, C-terminal
KWR51888.1, KWR51889.1, KWR51890.1, KWR51891.1, KWR51892.1, KWR51893.1, KWR51894.1, KWR51895.1, KWR51896.1, KWR51897.1, KWR51898.1, KWR51899.1, KWR51900.1, KWR51901.1, KWR51902.1, KWR51903.1, KWR51904.1, KWR51905.1, KWR51906.1 -> Mostly uncharacterized, incl. Nucleoside triphosphate catabolic process, and Coiled coil
KWR51890.1, KWR51891.1, KWR51892.1, KWR51893.1, KWR51894.1, KWR51895.1 -> Uncharacterized
KWR51902.1, KWR51903.1, KWR51904.1, KWR51905.1, KWR51906.1 -> Uncharacterized
KWR51878.1, KWR51879.1, KWR51880.1, KWR51881.1, KWR51882.1, KWR51883.1, KWR51884.1, KWR51885.1, KWR51886.1, KWR51887.1 -> Mixed, incl. Cro/C1-type helix-turn-helix domain, and Exodeoxyribonuclease X-like, C-terminal
KWR51878.1, KWR51879.1, KWR51880.1, KWR51881.1, KWR51882.1 -> Mixed, incl. Cro/C1-type helix-turn-helix domain
KWR51883.1, KWR51884.1, KWR51885.1, KWR51886.1, KWR51887.1 -> Mixed, incl. Exodeoxyribonuclease X-like, C-terminal, and Cro/C1-type helix-turn-helix domain
KWR53223.1, KWR53226.1, KWR53227.1, KWR53228.1, KWR53229.1 -> Major fimbrial subunit protein (FimA), and Fimbrillin-A associated anchor proteins Mfa1 and Mfa2
KWR53411.1, KWR53412.1, KWR53413.1, KWR53414.1, KWR53415.1 -> Uncharacterized
KWR55149.1, KWR55150.1, KWR55151.1, KWR55152.1, KWR55154.1, KWR55155.1 -> Uncharacterized
KWR51863.1, KWR51864.1, KWR51865.1, KWR51866.1, KWR51867.1 -> Mixed, incl. Fructose and mannose metabolism
KWR57733.1, corC_1, ssb, dnaA, priA, KWR55156.1, dnaG_1, dnaC_1, dnaC_2, KWR52871.1, dnaC_3 -> Mixed, incl. Primosome, and Cytoskeletal motor activity
KWR52360.1, KWR52361.1, KWR52362.1, KWR52363.1, KWR52364.1, KWR52365.1, KWR52366.1, KWR52367.1, KWR52368.1, KWR52369.1, KWR52370.1, KWR52371.1, KWR52372.1 -> Uncharacterized
KWR52360.1, KWR52361.1, KWR52362.1, KWR52363.1, KWR52364.1 -> Uncharacterized
dnaA, dnaG_1, dnaC_1, dnaC_2, KWR52871.1, dnaC_3 -> Primosome, and Trp repressor/replication initiator
KWR52367.1, KWR52368.1, KWR52369.1, KWR52370.1, KWR52371.1 -> Uncharacterized
KWR51872.1, KWR51873.1, mutS_2, KWR51875.1, KWR51876.1, KWR51877.1 -> Mixed, incl. MutS domain I, and Smr-associated-like superfamily
nahK, KWR56085.1, ftsZ, ftsA, KWR56088.1, murC, murG, ftsW, murD, mraY, murE, penA, ftsL, rsmH, mraZ, KWR56210.1, KWR56211.1, ddl, rluD_2, KWR56214.1, murF, pbpB, KWR54522.1, hddC, murB, murA, pbpA, mrdB, norM_2, KWR52020.1, KWR52021.1, KWR52022.1, yheS_3, pepO, mreB, mreC, shape_MreD, KWR51794.1 -> Mixed, incl. Regulation of cell shape, and Cell cycle
KWR56085.1, ftsZ, ftsA, KWR56088.1, murC, murG, ftsW, murD, mraY, murE, penA, ftsL, rsmH, mraZ, KWR56210.1, KWR56211.1, ddl, rluD_2, KWR56214.1, murF, pbpB, KWR54522.1, hddC, murB, murA, pbpA, mrdB, KWR51794.1 -> Mixed, incl. Cell cycle, and Penicillin-binding protein, transpeptidase
KWR56085.1, ftsZ, ftsA, KWR56088.1, murC, murG, ftsW, murD, mraY, murE, penA, ftsL, rsmH, mraZ, murF, pbpB, KWR54522.1, hddC, murB, murA, pbpA, mrdB, KWR51794.1 -> Cell cycle, and Penicillin-binding protein, transpeptidase
ftsZ, ftsA, KWR56088.1, murC, murG, ftsW, murD, mraY, murE, penA, ftsL, rsmH, mraZ, murF, pbpB, pbpA, mrdB, KWR51794.1 -> Cell cycle, and Penicillin-binding protein, transpeptidase
ftsZ, ftsA, murC, murG, ftsW, murD, mraY, murE, penA, murF, pbpB, pbpA, mrdB -> Regulation of cell shape, and Penicillin-binding protein, transpeptidase
murC, murG, ftsW, murD, mraY, murE, murF -> Mur ligase, C-terminal, and Cell cycle protein
KWR56210.1, KWR56211.1, ddl, rluD_2, KWR56214.1 -> Mixed, incl. PASTA domain, and D-Alanine metabolism
nahK, norM_2, KWR52020.1, KWR52021.1, KWR52022.1, yheS_3, pepO, mreB, mreC, shape_MreD -> Mixed, incl. Regulation of cell shape, and ABC transporter Uup, C-terminal
nahK, norM_2, KWR52020.1, KWR52021.1, KWR52022.1 -> Mixed, incl. Aminoglycoside phosphotransferase, and Translocation and assembly module TamB
yheS_3, pepO, mreB, mreC, shape_MreD -> ABC transporter Uup, C-terminal, and Regulation of cell shape
yrrK, KWR56448.1, tsaE, KWR54897.1, tsaC, fmt, nrnA, miaA_1, tsaD, KWR53276.1, tilS, miaA_2, tsaB -> Mixed, incl. tRNA threonylcarbamoyladenosine modification, and IPP transferase
yrrK, KWR56448.1, tsaE, miaA_1, tsaD, miaA_2, tsaB -> tRNA threonylcarbamoyladenosine modification, and IPP transferase
KWR56186.1, KWR55701.1, KWR55702.1, xerC_3, hpf, fyuA, nreC_2, KWR52155.1, radA, mtcA1 -> Mixed, incl. DNA integration, and Creatinase, N-terminal
KWR56186.1, fyuA, nreC_2, KWR52155.1, radA -> Mixed, incl. Regulation of response to stress, and Lon protease (S16) C-terminal proteolytic domain
KWR55701.1, KWR55702.1, xerC_3, hpf, mtcA1 -> Mixed, incl. DNA integration, and Creatinase, N-terminal
prmC, KWR54928.1, KWR54930.1, prfA, lemA, KWR54934.1, ybeZ_1, KWR54940.1, KWR54941.1, yfiH, KWR54944.1 -> Mixed, incl. Adenosine deaminase activity, and RF-1 domain
prmC, KWR54928.1, KWR54930.1, prfA, lemA, KWR54934.1 -> Mixed, incl. RF-1 domain, and mRNA binding
ybeZ_1, KWR54940.1, KWR54941.1, yfiH, KWR54944.1 -> Adenosine deaminase activity, and B3/4 domain
